UDP-alpha-D-xylose biosynthesis in Flammeovirga agarivorans

Class: Nucleotide-sugar biosynthesis. Proteins placed by automatic annotation (unreviewed entries).

Other members. Genes: HGP29_25860 (A0A7X8SR05), HGP29_04725 (A0A7X8XUM7)
